Tryptophan metabolism - Variovorax xiamenensis
KEGG pathway vaw00380
Organism: Variovorax xiamenensis (Prokaryotes > Bacteria > Betaproteobacteria > Variovorax)
Projected from a reference pathway through KEGG orthologs, so not all of it need apply to this organism.
Only part of this genome's gene assignments is listed here.
Class: Metabolism > Amino acid metabolism

[Reactions]
  L-Formylkynurenine => L-Kynurenine. L-Formylkynurenine + H2O <=> Formate + L-Kynurenine (R01959, EC 3.5.1.9). Catalysed by arylformamidase: kynB (SFB74_09015).
  3-Hydroxy-L-kynurenine => 3-Hydroxyanthranilate. 3-Hydroxy-L-kynurenine + H2O <=> 3-Hydroxyanthranilate + L-Alanine (R02668, EC 3.7.1.3). Catalysed by kynureninase: kynU (SFB74_09010).
  3-Hydroxyanthranilate => Cinnavalininate. 2 3-Hydroxyanthranilate + 4 Oxygen <=> Cinnavalininate + 2 Superoxide + 2 Hydrogen peroxide + 2 H+ (R02670, EC 1.11.1.21, 1.11.1.6). Catalysed by catalase: katE (SFB74_03545); catalase-peroxidase: katG (SFB74_05850).
  Indole-3-acetaldehyde => Indole-3-acetate. Indole-3-acetaldehyde + NAD+ + H2O <=> Indole-3-acetate + NADH + H+ (R02678, EC 1.2.1.3). Catalysed by aldehyde dehydrogenase (NAD+): SFB74_14655.
  (Indol-3-yl)acetamide => Indole-3-acetate. (Indol-3-yl)acetamide + H2O <=> Indole-3-acetate + Ammonia (R03096, EC 3.5.1.4). Catalysed by amidase: SFB74_00940.
  3-Indoleacetonitrile => (Indol-3-yl)acetamide. (Indol-3-yl)acetamide <=> 3-Indoleacetonitrile + H2O (R04020, EC 4.2.1.84). Catalysed by nitrile hydratase subunit alpha: nthA (SFB74_10395); nitrile hydratase subunit beta: nthB (SFB74_10400).
  L-Formylkynurenine => Formylanthranilate. L-Formylkynurenine + H2O <=> Formylanthranilate + L-Alanine (R03936, EC 3.7.1.3). Catalysed by kynureninase: kynU.
  Formylanthranilate => Anthranilate. Formylanthranilate + H2O <=> Formate + Anthranilate (R00988, EC 3.5.1.9). Catalysed by arylformamidase: kynB.
  L-Kynurenine => Anthranilate. L-Kynurenine + H2O <=> Anthranilate + L-Alanine (R00987, EC 3.7.1.3). Catalysed by kynureninase: kynU.
  2-Oxoadipate => Glutaryl-CoA. 2-Oxoadipate + CoA + NAD+ <=> Glutaryl-CoA + CO2 + NADH + H+ (R01933, EC 1.2.1.-). Catalysed by dihydrolipoyl dehydrogenase: lpdA (SFB74_13780), lpdA (SFB74_13830); 2-oxoglutarate dehydrogenase E2 component (dihydrolipoamide succinyltransferase): odhB (SFB74_13825).
  Glutaryl-CoA => Crotonoyl-CoA. Glutaryl-CoA + Electron-transferring flavoprotein <=> Crotonoyl-CoA + Reduced electron-transferring flavoprotein + CO2 (R02488, EC 1.3.8.6). Catalysed by glutaryl-CoA dehydrogenase: SFB74_00800.
  Acetoacetyl-CoA => Acetyl-CoA. 2 Acetyl-CoA <=> CoA + Acetoacetyl-CoA (R00238, EC 2.3.1.9). Catalysed by acetyl-CoA C-acetyltransferase: SFB74_21270.
  5-Hydroxy-N-formylkynurenine => 5-Hydroxykynurenine. 5-Hydroxy-N-formylkynurenine + H2O <=> 5-Hydroxykynurenine + Formate (R04911, EC 3.5.1.9). Catalysed by arylformamidase: kynB.
  5-Hydroxyindoleacetaldehyde => 5-Hydroxyindoleacetate. 5-Hydroxyindoleacetaldehyde + NAD+ + H2O <=> 5-Hydroxyindoleacetate + H+ + NADH (R04903, EC 1.2.1.3). Catalysed by aldehyde dehydrogenase (NAD+): SFB74_14655.
